DUMP biosynthesis in Phyllobacterium pellucidum

Class: Pyrimidine metabolism. Proteins placed by automatic annotation (unreviewed entries).

Sub-pathway: dUMP from dCTP (dUTP route)
Step 2 of 2: dUTP diphosphatase (EC 3.6.1.23). Genes: dut (HQ945_07335, A0A849VPW6)
  dUTP + H2O = dUMP + diphosphate + H(+) [RHEA:10248]
